EMBL GEMs Limnochorda pilosa HC45: Xylan Metabolism
Organism: Limnochorda pilosa HC45
4 reactions and 1 gene.
The model file names no subsystems; reactions are grouped by the subsystem or pathway that their identifiers have in BiGG, VMH, KEGG or MetaCyc, so a group may be only a fragment of its pathway.

- H2O + Xylan (4 backbone units, 1 glcur side chain) <=> D-Glucuronate + Xylotetraose in the cytosol. Alpha-glucuronidase, de-branching xylan, no gene assigned.
- 3 H2O + Xylotetraose <=> 4 D-Xylose in the cytosol. Exo-xylosidase, encoded by WP_068134870.1.
- 2 H2O + Xylotriose <=> 3 D-Xylose in the cytosol. Exo-xylosidase, encoded by WP_068134870.1.
- H2O + Xylobiose <=> 2 D-Xylose in the cytosol. Exo-xylosidase, encoded by WP_068134870.1.